Ether lipid biosynthesis in Strigops habroptila

Class: Glycerolipid metabolism. Proteins placed by automatic annotation (unreviewed entries).

Member: alkylglycerone-phosphate synthase (EC 2.5.1.26). Genes: AGPS (A0A672TNG3)
  a long chain fatty alcohol + a 1-acylglycerone 3-phosphate = a 1-O-alkylglycerone 3-phosphate + a long-chain fatty acid + H(+) [RHEA:36171]
  1-hexadecanoylglycerone 3-phosphate + a long-chain fatty acid = a 1-acylglycerone 3-phosphate + hexadecanoate [RHEA:40727]
  1-hexadecanoylglycerone 3-phosphate + hexadecan-1-ol = 1-O-hexadecylglycerone 3-phosphate + hexadecanoate + H(+) [RHEA:40659]
